A KEGG organism pathway
Organism: Waddlia chondrophila (Prokaryotes > Bacteria > Chlamydiota > Waddlia)
Projected from a reference pathway through KEGG orthologs, so not all of it need apply to this organism.

[Genes]
  rpoB (wcw_0592): DNA-directed RNA polymerase beta chain [K03043; EC 2.7.7.6]
  rpoC (wcw_0593): DNA-directed RNA polymerase beta' chain [K03046; EC 2.7.7.6]
  rpoA (wcw_1481): DNA-directed RNA polymerase, alpha subunit [K03040; EC 2.7.7.6]
  wcw_0707: conserved hypothetical protein [K03060; EC 2.7.7.6]

This pathway is RNA polymerase - Waddlia chondrophila.
KEGG pathway wch03020
Class: Genetic Information Processing > Transcription
